# Alanine, aspartate and glutamate metabolism - Gemmatirosa kalamazoonensis
KEGG pathway gba00250
Organism: Gemmatirosa kalamazoonensis (Prokaryotes > Bacteria > Gemmatimonadota > Gemmatirosa)
Projected from a reference pathway through KEGG orthologs, so not all of it need apply to this organism.
Class: Metabolism > Amino acid metabolism

Reactions:
  Succinate semialdehyde => Succinate. Succinate semialdehyde + NAD+ + H2O <=> Succinate + NADH + H+ (R00713, EC 1.2.1.16). Catalysed by succinate-semialdehyde dehydrogenase / glutarate-semialdehyde dehydrogenase: J421_2909.
  Succinate semialdehyde => Succinate. Succinate semialdehyde + NADP+ + H2O <=> Succinate + NADPH + H+ (R00714, EC 1.2.1.16, 1.2.1.79). Catalysed by succinate-semialdehyde dehydrogenase / glutarate-semialdehyde dehydrogenase: J421_2909.
  L-Glutamate <=> Ammonia + 2-Oxoglutarate. L-Glutamate + NAD+ + H2O <=> 2-Oxoglutarate + Ammonia + NADH + H+ (R00243, EC 1.4.1.3). Catalysed by glutamate dehydrogenase (NAD(P)+): J421_3227.
  L-Glutamate <=> Ammonia + 2-Oxoglutarate. L-Glutamate + NADP+ + H2O <=> 2-Oxoglutarate + Ammonia + NADPH + H+ (R00248, EC 1.4.1.13, 1.4.1.3). Catalysed by glutamate dehydrogenase (NAD(P)+): J421_3227; glutamate synthase (NADPH) small chain: J421_2349.
  L-Glutamine + 2-Oxoglutarate => L-Glutamate. 2 L-Glutamate + NADP+ <=> L-Glutamine + 2-Oxoglutarate + NADPH + H+ (R00114, EC 1.4.1.13). Catalysed by glutamate synthase (NADPH) small chain: J421_2349.
  L-Glutamate => L-Glutamine. ATP + L-Glutamate + Ammonia <=> ADP + Orthophosphate + L-Glutamine (R00253, EC 6.3.1.2). Catalysed by glutamine synthetase: J421_0438, J421_0444.
  L-Glutamine => Ammonia + L-Glutamate. L-Glutamine + H2O <=> L-Glutamate + Ammonia (R00256, EC 3.5.1.2, 6.3.5.5). Catalysed by carbamoyl-phosphate synthase large subunit: J421_3571; carbamoyl-phosphate synthase small subunit: J421_3306; phosphoribosylformylglycinamidine synthase subunit PurQ / glutaminase: J421_3378.
  L-Glutamine => Carbamoyl phosphate. 2 ATP + L-Glutamine + HCO3- + H2O <=> 2 ADP + Orthophosphate + L-Glutamate + Carbamoyl phosphate (R00575, EC 6.3.5.5). Catalysed by carbamoyl-phosphate synthase large subunit: J421_3571; carbamoyl-phosphate synthase small subunit: J421_3306.
  L-Glutamine => D-Glucosamine 6-phosphate. L-Glutamine + D-Fructose 6-phosphate <=> L-Glutamate + D-Glucosamine 6-phosphate (R00768, EC 2.6.1.16). Catalysed by glutamine---fructose-6-phosphate transaminase (isomerizing): J421_3893.
  L-Glutamine => 5-Phosphoribosylamine. 5-Phosphoribosylamine + Diphosphate + L-Glutamate <=> L-Glutamine + 5-Phospho-alpha-D-ribose 1-diphosphate + H2O (R01072, EC 2.4.2.14). Catalysed by amidophosphoribosyltransferase: J421_3381.
  (S)-1-Pyrroline-5-carboxylate <=> L-Glutamate. (S)-1-Pyrroline-5-carboxylate + NAD+ + 2 H2O <=> L-Glutamate + NADH + H+ (R00707, EC 1.2.1.88). Catalysed by 1-pyrroline-5-carboxylate dehydrogenase: J421_2060.
  (S)-1-Pyrroline-5-carboxylate <=> L-Glutamate. (S)-1-Pyrroline-5-carboxylate + NADP+ + 2 H2O <=> L-Glutamate + NADPH + H+ (R00708, EC 1.2.1.88). Catalysed by 1-pyrroline-5-carboxylate dehydrogenase: J421_2060.
  Pyruvate => L-Alanine. L-Alanine + NAD+ + H2O <=> Pyruvate + Ammonia + NADH + H+ (R00396, EC 1.4.1.1). Catalysed by alanine dehydrogenase: J421_3399.
  L-Aspartate <=> Oxaloacetate. L-Aspartate + 2-Oxoglutarate <=> Oxaloacetate + L-Glutamate (R00355, EC 2.6.1.1). Catalysed by aspartate aminotransferase: J421_0324, J421_1535.
  L-Aspartate => Oxaloacetate. L-Aspartate + H2O + Oxygen <=> Oxaloacetate + Ammonia + Hydrogen peroxide (R00357, EC 1.4.3.16). Catalysed by L-aspartate oxidase: J421_2321.
  L-Asparagine => L-Aspartate. L-Asparagine + H2O <=> L-Aspartate + Ammonia (R00485, EC 3.5.1.1). Catalysed by L-asparaginase: J421_3517, J421_6110.
  L-Aspartate => Fumarate. L-Aspartate <=> Fumarate + Ammonia (R00490, EC 4.3.1.1). Catalysed by aspartate ammonia-lyase: J421_2415.
  L-Aspartate <=> L-Asparagine. ATP + L-Aspartate + L-Glutamine + H2O <=> AMP + Diphosphate + L-Asparagine + L-Glutamate (R00578, EC 6.3.5.4). Catalysed by asparagine synthase (glutamine-hydrolysing): J421_0871, J421_0874, J421_3504, J421_4023.
  L-Aspartate => N6-(1,2-Dicarboxyethyl)-AMP. GTP + IMP + L-Aspartate <=> GDP + Orthophosphate + N6-(1,2-Dicarboxyethyl)-AMP (R01135, EC 6.3.4.4). Catalysed by adenylosuccinate synthase: J421_2807.
  N6-(1,2-Dicarboxyethyl)-AMP => Fumarate. N6-(1,2-Dicarboxyethyl)-AMP <=> Fumarate + AMP (R01083, EC 4.3.2.2). Catalysed by adenylosuccinate lyase: J421_3373.
  L-Aspartate => N-Carbamoyl-L-aspartate. Carbamoyl phosphate + L-Aspartate <=> Orthophosphate + N-Carbamoyl-L-aspartate (R01397, EC 2.1.3.2). Catalysed by aspartate carbamoyltransferase catalytic subunit: J421_3142.
  L-Aspartate => N-(L-Arginino)succinate. ATP + L-Citrulline + L-Aspartate <=> AMP + Diphosphate + N-(L-Arginino)succinate (R01954, EC 6.3.4.5). Catalysed by argininosuccinate synthase: J421_1323.
  N-(L-Arginino)succinate => Fumarate. N-(L-Arginino)succinate <=> Fumarate + L-Arginine (R01086, EC 4.3.2.1). Catalysed by argininosuccinate lyase: J421_1322.
